Lysine metabolism in Woeseia oceani XK5
Subsystem of EMBL GEMs Woeseia oceani XK5, a genome-scale metabolic model of Woeseia oceani XK5. It holds 16 reactions and 10 genes.
The model file names no subsystems; reactions are grouped by the subsystem or pathway that their identifiers have in BiGG, VMH, KEGG or MetaCyc, so a group may be only a fragment of its pathway.

1. Lysine oxygenase (LYSMO), EC 1.13.12.2
   L-Lysine + O2 -> CO2 + H+ + H2O + 5-Aminopentanamide  (cytosol)

2. APENTAMAH, EC 3.5.1.30
   H2O + 5-Aminopentanamide -> 5-Aminopentanoate + Ammonia  (cytosol)
   Genes: WP_068616031.1

3. 5-aminopentanoate:2-oxoglutarate aminotransferase (APTNAT), EC 2.6.1.48
   2-Oxoglutarate + 5-Aminopentanoate <-> L-Glutamate + 5-Oxopentanoate  (cytosol)
   Genes: WP_068618900.1

4. 2 aminoadipate transaminase (AATA), EC 2.6.1.39
   L-Glutamate + 2 Oxoadipate <-> 2-Oxoglutarate + L 2 Aminoadipate  (cytosol)

5. D Lysine2 oxoglutarate aminotransferase (DLYSOXGAT)
   2-Oxoglutarate + D-Lysine <-> D-Glutamate + 6-Amino-2-oxohexanoate  (cytosol)

6. PPD2CSPp spontaneous cyclization reaction (AOXHEXCYCL)
   6-Amino-2-oxohexanoate <-> H2O + Delta1-Piperideine-2-carboxylate  (cytosol)

7. L PipecolateNADP 2 oxidoreductase (1PPDCRc), EC 1.5.1.21
   H+ + Nicotinamide adenine dinucleotide phosphate - reduced + Delta1-Piperideine-2-carboxylate -> Nicotinamide adenine dinucleotide phosphate + L-Pipecolate  (cytosol)

8. L Pipecolateoxygen 1 6 oxidoreductase (LPCOXc), EC 1.5.3.7
   O2 + L-Pipecolate -> H+ + Hydrogen peroxide + 2,3,4,5-Tetrahydropyridine-2-carboxylate  (cytosol)
   Genes: WP_068611661.1

9. AAPSAS (AADSACYCL), EC 1.2.1.31, 1.4.1.18
   H+ + H2O + 2,3,4,5-Tetrahydropyridine-2-carboxylate <-> L 2 Aminoadipate 6 semialdehyde  (cytosol)

10. L-aminoadipate-semialdehyde dehydrogenase (NADH) (AASAD3), EC 1.2.1.31
   H2O + Nicotinamide adenine dinucleotide + L 2 Aminoadipate 6 semialdehyde -> 2 H+ + Nicotinamide adenine dinucleotide - reduced + L 2 Aminoadipate  (cytosol)
   Genes: WP_068614660.1

11. Glutarate-semialdehyde:NAD+ oxidoreductase (OXPTNDH), EC 1.2.1.20
   H2O + Nicotinamide adenine dinucleotide + 5-Oxopentanoate -> 2 H+ + Nicotinamide adenine dinucleotide - reduced + Glutarate  (cytosol)
   Genes: WP_068617857.1 or WP_068618913.1

12. Glutaryl-CoA synthetase (GLCOAS), EC 6.2.1.6
   ATP + Coenzyme A + Glutarate -> ADP + Phosphate + Glutaryl-CoA  (cytosol)
   Genes: WP_068617220.1

13. Glutaryl-CoA dehydrogenase (citosol) (GLUTCOADHc), EC 1.3.99.7
   Flavin adenine dinucleotide oxidized + H+ + Glutaryl-CoA -> Crotonoyl-CoA + CO2 + Flavin adenine dinucleotide reduced  (cytosol)
   Genes: WP_082990253.1

14. Lysine racemase (LYSRC), EC 5.1.1.9
   L-Lysine <-> D-Lysine  (cytosol)

15. 2 Oxoadipatelipoamde 2 oxidoreductase decarboxylating and acceptor succinylating (OXOADLR), EC 1.2.4.2
   H+ + 2 Oxoadipate + Lipoamide -> CO2 + S-Glutaryldihydrolipoamide  (cytosol)
   Genes: WP_068615479.1

16. Glutaryl CoAdihydrolipoamide S succinyltransferase (GLCOASYNT), EC 2.3.1.61
   Coenzyme A + S-Glutaryldihydrolipoamide -> Dihydrolipoamide + Glutaryl-CoA  (cytosol)
   Genes: WP_068615477.1

Genes: WP_068614660.1, WP_068616031.1, WP_068618900.1, WP_068617220.1, WP_068615477.1, WP_082990253.1, WP_068611661.1, WP_068615479.1, WP_068617857.1, WP_068618913.1